Organism: Solanum lycopersicum
Source: MapMan bin assignment (MapMan store resource 539)

Genes assigned to this bin (1):
- LOC101264266 (cytochrome P450 86B1)

MapMan bin: Cell wall organisation > cutin and suberin > cuticular lipid formation > very-long-chain fatty acyl omega-hydroxylase (CYP86B)
Identifier: 21.9.1.3
Parent bin: Cell wall organisation > cutin and suberin > cuticular lipid formation
